Arachidonate production from DAG

Organism: Canis familiaris
Source: Reactome R-CFA-426048; GO: arachidonate metabolic process (GO:0019369)

Inferred computationally, by protein orthology, from the curated human pathway; names of forms and residue numbers follow that pathway's proteins.

PMID: 7295321, 3102469, 11588122, 6788766

Parent pathway: Effects of PIP2 hydrolysis

Steps, following the curated links (steps without a link are placed after those that make their inputs):

Step 1. DAG is metabolized by DAGL to 2-AG
DAG → 2AG + Fatty Acid
Location: plasma membrane
Enzyme or catalyst: Diacylglycerol lipase, monoacylglycerol lipase activity (EC 3.1.1.23)
Where:
  DAG = 1,2-diacyl-sn-glycerol
  2AG = 2-arachidonoylglycerol
  Diacylglycerol lipase = any of DAGLA, DAGLB
PMID: 10348910, 19126434
Follows, from another pathway: PLC gamma 2-mediated PIP2 hydrolysis (in GPVI-mediated activation cascade); PLC-beta hydrolyses PIP2 to DAG and IP3 (in G alpha (q) signalling events); PLC beta-mediated PIP2 hydrolysis (in G beta:gamma signalling through PLC beta)
Next: step 2

Step 2. 2-AG hydrolysis to arachidonate by MAGL
2AG [plasma membrane] + H2O [cytosol] → H+ [cytosol] + Glycerol [cytosol] + AA [plasma membrane]
Enzyme or catalyst: MGLL [plasma membrane], monoacylglycerol lipase activity (EC 3.1.1.23)
Where:
  AA = arachidonate
PMID: 7295321, 16116451, 18096503, 11470505

Step 3. ABHD6,12 hydrolyse 3AG
H2O [cytosol] + 3AG [plasma membrane] → H+ [cytosol] + Glycerol [cytosol] + AA [plasma membrane]
Enzyme or catalyst: ABHD6,12 [plasma membrane], monoacylglycerol lipase activity (EC 3.1.1.23)
Where:
  3AG = 3-arachidonoyl-sn-glycerol
  ABHD6,12 = any of ABHD12, ABHD6
PMID: 22969151, 21418147

Genes (5): ABHD12, ABHD6, DAGLA, DAGLB, MGLL